A KEGG organism pathway
Organism: Listeria grayi (Prokaryotes > Bacteria > Bacilli > Listeria)
Genes are placed on KEGG's reference pathway by orthology. The organism may not use every step.

Reactions
- 1-Acyl-sn-glycerol 3-phosphate => Phosphatidate. Phosphatidate + CoA <=> 1-Acyl-sn-glycerol 3-phosphate + Acyl-CoA (R02241, EC 2.3.1.51). Catalysed by 1-acyl-sn-glycerol-3-phosphate acyltransferase: plsC (NCTC10812_01653).
- Glycerol => sn-Glycerol 3-phosphate. ATP + Glycerol <=> ADP + sn-Glycerol 3-phosphate (R00847, EC 2.7.1.30). Catalysed by glycerol kinase: glpK_1 (NCTC10812_01525).
- Acyl phosphate + sn-Glycerol 3-phosphate => 1-Acyl-sn-glycerol 3-phosphate. Acyl phosphate + sn-Glycerol 3-phosphate <=> 1-Acyl-sn-glycerol 3-phosphate + Orthophosphate (R12241, EC 2.3.1.275). Catalysed by acyl phosphate:glycerol-3-phosphate acyltransferase: plsY (NCTC10812_01678).
- 1,2-Diacyl-sn-glycerol => Phosphatidate. ATP + 1,2-Diacyl-sn-glycerol <=> ADP + Phosphatidate (R02240, EC 2.7.1.107). Catalysed by diacylglycerol kinase (ATP): dagK_2 (NCTC10812_01087).
- Diglucosyldiacylglycerol => Glycerophosphoglycoglycerolipid. Phosphatidylglycerol + Diglucosyldiacylglycerol <=> 1,2-Diacyl-sn-glycerol + Glycerophosphoglycoglycerolipid (R05081, EC 2.7.8.20). Catalysed by lipoteichoic acid synthase: ltaS1 (NCTC10812_01955).
- 1,2-Diacyl-sn-glycerol => 1,2-Diacyl-3-alpha-D-glucosyl-sn-glycerol. UDP-glucose + 1,2-Diacyl-sn-glycerol <=> UDP + 1,2-Diacyl-3-alpha-D-glucosyl-sn-glycerol (R10850, EC 2.4.1.337). Catalysed by 1,2-diacylglycerol 3-alpha-glucosyltransferase: pimB_3 (NCTC10812_02558).
- alpha-Kojibiosyldiacylglycerol => Glycerophosphoglycoglycerolipid. Phosphatidylglycerol + alpha-Kojibiosyldiacylglycerol <=> 1,2-Diacyl-sn-glycerol + Glycerophosphoglycoglycerolipid (R10849, EC 2.7.8.20). Catalysed by lipoteichoic acid synthase: ltaS1.
- Glycerone => Glycerone phosphate. Phosphoenolpyruvate + Glycerone <=> Pyruvate + Glycerone phosphate (R01012, EC 2.7.1.121). Catalysed by phosphoenolpyruvate---glycerone phosphotransferase subunit DhaK: dhaK (NCTC10812_02707); phosphoenolpyruvate---glycerone phosphotransferase subunit DhaL: dhaL (NCTC10812_02708); phosphoenolpyruvate---glycerone phosphotransferase subunit DhaM: dhaM (NCTC10812_02709).
- D-Glyceraldehyde <=> D-Glycerate. D-Glyceraldehyde + NAD+ + H2O <=> D-Glycerate + NADH + H+ (R01752, EC 1.2.1.3). Catalysed by aldehyde dehydrogenase (NAD+): aldA_1 (NCTC10812_00407).
- D-Glycerate => 2-Phospho-D-glycerate. D-Glycerate + ATP <=> 2-Phospho-D-glycerate + ADP (R08572, EC 2.7.1.165). Catalysed by glycerate 2-kinase: glxK (NCTC10812_02366).
- Acyl-[acyl-carrier protein] => Acyl phosphate. Acyl-[acyl-carrier protein] + Orthophosphate <=> Acyl phosphate + Acyl-carrier protein (R12240, EC 2.3.1.274). Catalysed by phosphate acyltransferase: plsX (NCTC10812_01020).

This pathway is Glycerolipid metabolism - Listeria grayi.
KEGG pathway lgz00561
Class: Metabolism > Lipid metabolism
